A KEGG organism pathway
Organism: Nautilia sp. PV-1 (Prokaryotes > Bacteria > Campylobacterota > Nautilia)
Derived from the reference map by orthology, which does not show that the pathway is active here.

[Genes]
* C3L23_06725: DNA polymerase III subunit epsilon [K02342; EC 2.7.7.7]
* C3L23_00770: 3'-5' exonuclease [K02342; EC 2.7.7.7]
* C3L23_06995: DNA polymerase III subunit alpha [K02337; EC 2.7.7.7]
* C3L23_07795: DNA polymerase III subunit gamma/tau [K02343; EC 2.7.7.7]
* C3L23_06390: DNA polymerase III subunit delta' [K02341; EC 2.7.7.7]
* C3L23_06615: DNA polymerase III subunit delta [K02340; EC 2.7.7.7]
* C3L23_00010: DNA polymerase III subunit beta [K02338; EC 2.7.7.7]
* C3L23_06175: replicative DNA helicase [K02314; EC 5.6.2.3]
* C3L23_05545: replicative DNA helicase [K02314; EC 5.6.2.3]
* dnaG (C3L23_06275): DNA primase [K02316; EC 2.7.7.101]
* C3L23_07135: single-stranded DNA-binding protein [K03111]
* C3L23_00500: ribonuclease HI [K03469; EC 3.1.26.4]
* C3L23_00330: ribonuclease HII [K03470; EC 3.1.26.4]
* C3L23_03140: DNA ligase (NAD(+)) LigA [K01972; EC 6.5.1.2]

The pathway described above: DNA replication - Nautilia sp. PV-1
KEGG pathway nap03030
Class: Genetic Information Processing > Replication and repair
